Organism: Tenacibaculum maritimum NCIMB 2154. Proteins placed by automatic annotation (unreviewed entries).

Member: 6-carboxytetrahydropterin synthase (EC 4.1.2.50). Genes: MARIT_0069 (A0A2H1E5F6), MARIT_1223 (A0A2H1E8T6)
  7,8-dihydroneopterin 3'-triphosphate + H2O = 6-carboxy-5,6,7,8-tetrahydropterin + triphosphate + acetaldehyde + 2 H(+) [RHEA:27966]
Member: 7-carboxy-7-deazaguanine synthase (EC 4.3.99.3). Genes: queE (MARIT_1393, A0A2H1E8W6)
  6-carboxy-5,6,7,8-tetrahydropterin + H(+) = 7-carboxy-7-carbaguanine + NH4(+) [RHEA:27974]

Pathway: 7-cyano-7-deazaguanine biosynthesis (purine metabolism) in Tenacibaculum maritimum NCIMB 2154.
